Organism: Ferroplasma acidarmanus Fer1. Proteins placed by automatic annotation (unreviewed entries).

Sub-pathway: CoA from (R)-pantothenate
Step 1 of 5: pantothenate kinase (EC 2.7.1.33). Genes: FACI_IFERC00001G1720 (S0ATW5)
  (R)-pantothenate + ATP = (R)-4'-phosphopantothenate + ADP + H(+) [RHEA:16373]
Step 4 of 5: pantetheine-phosphate adenylyltransferase (EC 2.7.7.3); inosine/xanthosine triphosphatase (EC 3.6.1.73). Genes: coaD (FACI_IFERC00001G0892, S0AQ50)
  (R)-4'-phosphopantetheine + ATP + H(+) = 3'-dephospho-CoA + diphosphate [RHEA:19801]
  ITP + H2O = IDP + phosphate + H(+) [RHEA:28330]
  XTP + H2O = XDP + phosphate + H(+) [RHEA:28406]

Not placed at a step:
Member: GTP-dependent dephospho-CoA kinase (EC 2.7.1.237). Genes: FACI_IFERC00001G1477 (S0ARN9)
  3'-dephospho-CoA + GTP = GDP + CoA + H(+) [RHEA:61156]

Pathway: coenzyme A biosynthesis (cofactor biosynthesis) in Ferroplasma acidarmanus Fer1.
